L-methionine biosynthesis via de novo pathway in Sphingobacterium detergens

Class: Amino-acid biosynthesis. Proteins placed by automatic annotation (unreviewed entries).

Sub-pathway: L-homocysteine from O-succinyl-L-homoserine
Step 1 of 1. Genes: metZ (DFQ12_3506, A0A420AY31)
  O-succinyl-L-homoserine + hydrogen sulfide = L-homocysteine + succinate [RHEA:27826]

Sub-pathway: L-homoserine from L-aspartate
Step 1 of 3: aspartate kinase (EC 2.7.2.4). Genes: DFQ12_4177 (A0A420ARB0), DFQ12_0574 (A0A420BGC5)
  L-aspartate + ATP = 4-phospho-L-aspartate + ADP [RHEA:23776]
Step 1 of 3: aspartate kinase (EC 2.7.2.4); homoserine dehydrogenase (EC 1.1.1.3). Genes: DFQ12_5713 (A0A420ACM1)
  L-aspartate + ATP = 4-phospho-L-aspartate + ADP [RHEA:23776]
  L-homoserine + NAD(+) = L-aspartate 4-semialdehyde + NADH + H(+) [RHEA:15757]
  L-homoserine + NADP(+) = L-aspartate 4-semialdehyde + NADPH + H(+) [RHEA:15761]
Step 2 of 3: aspartate-semialdehyde dehydrogenase (EC 1.2.1.11). Genes: asd (DFQ12_3694, A0A420AYN9)
  L-aspartate 4-semialdehyde + phosphate + NADP(+) = 4-phospho-L-aspartate + NADPH + H(+) [RHEA:24284]
Step 3 of 3: homoserine dehydrogenase (EC 1.1.1.3). Genes: DFQ12_1352 (A0A420BII4)
  L-homoserine + NADP(+) = L-aspartate 4-semialdehyde + NADPH + H(+) [RHEA:15761]

Sub-pathway: L-methionine from L-homocysteine (MetE route)
Step 1 of 1: 5-methyltetrahydropteroyltriglutamate--homocysteine S-methyltransferase (EC 2.1.1.14). Genes: metE (DFQ12_5180, A0A420AG96)
  5-methyltetrahydropteroyltri-L-glutamate + L-homocysteine = tetrahydropteroyltri-L-glutamate + L-methionine [RHEA:21196]

Sub-pathway: O-acetyl-L-homoserine from L-homoserine
Step 1 of 1: homoserine O-acetyltransferase (EC 2.3.1.31). Genes: metAA (DFQ12_0997, A0A420BHL4), metXA (DFQ12_1351, A0A420BIK5)
  L-homoserine + acetyl-CoA = O-acetyl-L-homoserine + CoA [RHEA:13701]
